Acetyl-CoA biosynthesis in Neisseria dentiae

Class: Metabolic intermediate biosynthesis. Proteins placed by automatic annotation (unreviewed entries).

Sub-pathway: acetyl-CoA from acetate
Step 1 of 2: acetate kinase (EC 2.7.2.1). Genes: ackA (BWD09_05935, A0A1X3DBS4), ackA (BWD09_00865, A0A1X3DFW3)
  acetate + ATP = acetyl phosphate + ADP [RHEA:11352]
